Organism: Triticum aestivum
Source: MapMan bin assignment (PLAZA 5.0)

Genes assigned to this bin (12):
TraesCS6B03G0146200, LOC123128244, LOC123130172, LOC123143224, LOC123145344, LOC123131772, LOC123138076, LOC123138075, LOC123128243, LOC123135810, LOC123143340, LOC123145343

MapMan bin: RNA biosynthesis > DNA-dependent RNA polymerase (Pol) complexes > Pol I-V shared regulatory components > subunit 4
Identifier: 15.1.6.2
Parent bin: RNA biosynthesis > DNA-dependent RNA polymerase (Pol) complexes > Pol I-V shared regulatory components
